Photosynthesis - Parathermosynechococcus lividus
KEGG pathway slw00195
Organism: Parathermosynechococcus lividus (Prokaryotes > Bacteria > Cyanobacteriota > Parathermosynechococcus)
Projected from a reference pathway through KEGG orthologs, so not all of it need apply to this organism.
Class: Metabolism > Energy metabolism

Reactions
- Plastoquinol + Oxidized plastocyanin => Plastoquinone + Reduced plastocyanin. Plastoquinol + 2 Oxidized plastocyanin + 2 H+ <=> Plastoquinone + 2 Reduced plastocyanin + 4 H+ (R03817, EC 7.1.1.6). Catalysed by cytochrome b6-f complex iron-sulfur subunit: BRW62_09270.
- Plastoquinone + H2O => Plastoquinol + Oxygen. 2 H2O + 2 Plastoquinone + 4 hn <=> Oxygen + 2 Plastoquinol (R09503, EC 1.10.3.9). Catalysed by photosystem II P680 reaction center D1 protein: BRW62_06850, BRW62_03225; photosystem II P680 reaction center D2 protein: BRW62_11390, BRW62_07810.
- Reduced plastocyanin + Oxidized ferredoxin => Oxidized plastocyanin + Reduced ferredoxin. Reduced plastocyanin + Oxidized ferredoxin + hn <=> Oxidized plastocyanin + Reduced ferredoxin (R09542, EC 1.97.1.12). Catalysed by photosystem I P700 chlorophyll a apoprotein A1: BRW62_07110; photosystem I P700 chlorophyll a apoprotein A2: BRW62_07115; photosystem I iron-sulfur center: BRW62_05445.

Other genes on the map
- BRW62_11140: photosystem II chlorophyll-binding protein CP47 [K02704]
- BRW62_11385: photosystem II 44 kDa subunit reaction center protein [K02705]
- BRW62_06600: cytochrome b559 subunit alpha [K02707]
- BRW62_06595: cytochrome b559 subunit beta [K02708]
- psbH (BRW62_04890): photosystem II reaction center protein H [K02709]
- BRW62_08000: Photosystem II reaction center protein I [K02710]
- BRW62_06585: Photosystem II reaction center protein J [K02711]
- psbK (BRW62_00980): photosystem II reaction center protein K [K02712]
- BRW62_06590: photosystem II reaction center protein L [K02713]
- BRW62_11195: photosystem II reaction center protein PsbM [K02714]
- BRW62_11480: Photosystem II manganese-stabilizing polypeptide [K02716]
- BRW62_10270: photosystem II oxygen evolving complex protein PsbP [K02717]
- BRW62_09510: Photosystem II extrinsic protein [K02719]
- BRW62_01855: cytochrome c-550 [K02720]
- BRW62_01860: photosystem II cytochrome PsbV2 [K02720]
- BRW62_10105: Photosystem II reaction center X protein [K02722]
- BRW62_06495: photosystem II protein [K02723]
- BRW62_02755: photosystem II core protein PsbZ [K02724]
- BRW62_05300: photosystem II protein Psb27 [K08902]
- BRW62_01800: photosystem II reaction center protein Psb28 [K08903]
- BRW62_09135: Photosystem I reaction center subunit II [K02692]
- BRW62_06070: photosystem I reaction center subunit IV [K02693]
- BRW62_00225: Photosystem I reaction center subunit III [K02694]
- BRW62_04345: photosystem I reaction center subunit VIII [K02696]
- BRW62_00220: photosystem I reaction center subunit IX [K02697]
- BRW62_03720: photosystem I reaction center subunit PsaK [K02698]
- BRW62_04340: photosystem I reaction center protein subunit XI [K02699]
- BRW62_07785: phosphorylase [K02702]
- BRW62_09265: apocytochrome f [K02634]
- BRW62_02410: cytochrome b6 [K02635]
- BRW62_02405: cytochrome b6-f complex subunit IV [K02637]
- BRW62_08650: cytochrome b6-f complex subunit PetG [K02640]
- BRW62_11060: cytochrome B6 [K02643]
- BRW62_03595: cytochrome b6-f complex subunit 8 [K03689]
- BRW62_04570: ferredoxin [K02639]
- BRW62_04790: ferredoxin [K02639]
- BRW62_00755: ferredoxin [K02639]
- BRW62_02340: ferredoxin [K02639]
- BRW62_03795: ferredoxin-NADP reductase [K02641; EC 1.18.1.2]
- BRW62_01865: cytochrome C6 [K08906]
- BRW62_10385: F0F1 ATP synthase subunit epsilon [K02114]
- BRW62_10380: F0F1 ATP synthase subunit beta [K02112; EC 7.1.2.2, 7.2.2.1]
- BRW62_08330: F0F1 ATP synthase subunit gamma [K02115]
- BRW62_01365: F0F1 ATP synthase subunit alpha [K02111; EC 7.1.2.2, 7.2.2.1]
- BRW62_01370: F0F1 ATP synthase subunit delta [K02113]
- BRW62_01375: F0F1 ATP synthase subunit B [K02109]
- BRW62_01380: F0F1 ATP synthase subunit B' [K02109]
- BRW62_01385: ATP synthase F0 subunit C [K02110]
- BRW62_01390: F0F1 ATP synthase subunit A [K02108]

Modules complete in this genome
- F-type ATPase, prokaryotes and chloroplasts (M00157)
- Photosystem II (M00161)
- Photosystem I (M00163)
